Flagellar assembly - Leptospira gorisiae
KEGG pathway lgor02040
Organism: Leptospira gorisiae (Prokaryotes > Bacteria > Spirochaetota > Leptospira)
Genes are placed on KEGG's reference pathway by orthology. The organism may not use every step.
Only part of this genome's gene assignments is listed here.
Class: Cellular Processes > Cell motility

[Genes]
* flgB (AB3N59_16915): flagellar basal-body rod protein FlgB [K02387]
* flgE (AB3N59_13445): flagellar hook protein FlgE [K02390]
* AB3N59_11775: flagellar hook basal-body protein [K02392]
* AB3N59_11370: flagellar basal body P-ring protein FlgI [K02394]
* flgK (AB3N59_17960): flagellar hook-associated protein 1 [K02396]
* flhA (AB3N59_11150): flagellar biosynthesis protein FlhA [K02400]
* whiG (AB3N59_11130): RNA polymerase sigma factor FliA [K02405]
* AB3N59_08395: flagellin [K02406]
* fliD (AB3N59_03085): flagellar hook-associated protein 2 [K02407]
* fliE (AB3N59_16925): flagellar hook-basal body complex protein FliE [K02408]
* fliF (AB3N59_11040): flagellar M-ring protein FliF [K02409]
* fliG (AB3N59_08350): flagellar motor switch protein FliG [K02410]
* fliH (AB3N59_11050): flagellar assembly protein FliH [K02411]
* fliI (AB3N59_11060): flagellum-specific ATP synthase [K02412; EC 7.4.2.8]
* fliJ (AB3N59_11065): flagellar protein FliJ [K02413]
* fliL (AB3N59_15575): flagellar protein FliL [K02415]
* fliM (AB3N59_08580): flagellar motor switch protein FliM [K02416]
* fliN (AB3N59_08535): flagellar motor switch protein FliN [K02417]
* fliN (AB3N59_11185): flagellar motor switch protein FliN [K02417]
* fliO (AB3N59_11180): flagellar protein FliO/FliZ [K02418]
* fliP (AB3N59_11175): flagellar biosynthesis protein FliP [K02419]
* fliQ (AB3N59_11170): flagellar biosynthesis protein FliQ [K02420]
* fliR (AB3N59_11165): flagellar biosynthesis protein FliR [K02421]
* fliS (AB3N59_10000): flagellar secretion chaperone FliS [K02422]
* rpoD (AB3N59_09285): RNA polymerase primary sigma factor [K03086]
* rpoN (AB3N59_09505): RNA polymerase sigma-54 factor [K03092]
